One subsystem of EMBL GEMs Belnapia moabensis DSM 16746, a genome-scale metabolic model of Belnapia moabensis DSM 16746: 3 reactions and 1 gene.
The model file names no subsystems; reactions are grouped by the subsystem or pathway that their identifiers have in BiGG, VMH, KEGG or MetaCyc, so a group may be only a fragment of its pathway.

- Dihydroneopterin => Glycolaldehyde + 2 Amino 4 hydroxy 6 hydroxymethyl 7 8 dihydropteridine in the cytosol. Dihydroneopterin aldolase, no gene assigned.
- 4-Aminobenzoate + 2 Amino 4 hydroxy 6 hydroxymethyl 7 8 dihydropteridine => Dihydropteroate + H2O in the cytosol. Dihydropteroate synthase, encoded by WP_043340357.1.
- Chorismate + Ammonium => 4-amino-4-deoxychorismate + H2O in the cytosol. PABB (EC 2.6.1.85), no gene assigned.

Subsystem: Folate biosynthesis